Prephenate biosynthesis in Mycobacterium senuense

Class: Metabolic intermediate biosynthesis. Proteins placed by automatic annotation (unreviewed entries).

Sub-pathway: prephenate from chorismate
Step 1 of 1: chorismate mutase (EC 5.4.99.5). Genes: MSEN_36750 (A0A7I9XPQ2)
  chorismate = prephenate [RHEA:13897]
